Organism: Oxalobacter paraformigenes. Proteins placed by automatic annotation (unreviewed entries).

Sub-pathway: chorismate from D-erythrose 4-phosphate and phosphoenolpyruvate
Step 1 of 7: 3-deoxy-7-phosphoheptulonate synthase (EC 2.5.1.54). Genes: OFAG_01636 (C3X5J7)
  D-erythrose 4-phosphate + phosphoenolpyruvate + H2O = 7-phospho-2-dehydro-3-deoxy-D-arabino-heptonate + phosphate [RHEA:14717]
Step 2 of 7: 3-dehydroquinate synthase (EC 4.2.3.4); shikimate kinase (EC 2.7.1.71). Genes: aroK (OFAG_01992, C3X6K3)
  7-phospho-2-dehydro-3-deoxy-D-arabino-heptonate = 3-dehydroquinate + phosphate [RHEA:21968]
  shikimate + ATP = 3-phosphoshikimate + ADP + H(+) [RHEA:13121]
Step 3 of 7: 3-dehydroquinate dehydratase (EC 4.2.1.10). Genes: aroQ (OFAG_01533, C3X594)
  3-dehydroquinate = 3-dehydroshikimate + H2O [RHEA:21096]
Step 4 of 7: shikimate dehydrogenase (NADP(+)) (EC 1.1.1.25). Genes: aroE (OFAG_01527, C3X588)
  shikimate + NADP(+) = 3-dehydroshikimate + NADPH + H(+) [RHEA:17737]
Step 7 of 7: chorismate synthase (EC 4.2.3.5). Genes: aroC (OFAG_01332, C3X4P3)
  5-O-(1-carboxyvinyl)-3-phosphoshikimate = chorismate + phosphate [RHEA:21020]

Pathway: chorismate biosynthesis (metabolic intermediate biosynthesis) in Oxalobacter paraformigenes.
